Urea cycle in Natronomonas salsuginis

Class: Nitrogen metabolism. Proteins placed by automatic annotation (unreviewed entries).

Sub-pathway: L-ornithine and urea from L-arginine
Step 1 of 1: arginase (EC 3.5.3.1). Genes: rocF (DM868_08120, A0A4U5JJX5)
  L-arginine + H2O = urea + L-ornithine [RHEA:20569]
